EMBL GEMs Vitreoscilla filiformis ATCC 15551, a genome-scale metabolic model of Vitreoscilla filiformis ATCC 15551: subsystems with one or two reactions
The model file names no subsystems; reactions are grouped by the subsystem or pathway that their identifiers have in BiGG, VMH, KEGG or MetaCyc, so a group may be only a fragment of its pathway.

Benzoate degradation
- CoA + 3-Oxoadipyl-CoA → Acetyl-CoA + Succinyl-CoA in the cytosol. 3-oxoadipyl-CoA thiolase (EC 2.3.1.174), encoded by WP_089416494.1 or WP_089416859.1.

Urea cycle and metabolism of amino groups
- 4-Aminobutanal + H2O + NADP+ → 4-Aminobutanoate + 2 H+ + NADPH in the cytosol. 4-Aminobutyraldehyde:NAD+ oxidoreductase (EC 1.2.1.3), encoded by WP_089415498.1.

Aminosugars metabolism
- N-Acetyl-D-glucosamine 6-phosphate ⇌ N-Acetyl-D-glucosamine 1-phosphate in the cytosol. Phosphoacetylglucosamine mutase (EC 5.4.2.3), no gene assigned.

Purine synthesis
- Adenosine + GTP → AMP + GDP + H+ in the cytosol. Adenosine kinase, encoded by WP_089417737.1.
- Adenosine + DGTP → AMP + DGDP + H+ in the cytosol. Adenosine kinase, encoded by WP_089417737.1.

Purine metabolism (De novo)
- 5-amino-1-(5-phospho-D-ribosyl)imidazole + ATP + CO2 + H2O → 5-amino-1-(5-phospho-D-ribosyl)imidazole-4-carboxylate + ADP + 2 H+ + Phosphate in the cytosol. Phosphoribosylaminoimidazole carboxylase  ATP dependent, encoded by WP_089416278.1 and WP_089417996.1.

IMP Biosynthesis
- 5-amino-1-(5-phospho-D-ribosyl)imidazole + CO2 ⇌ 5-amino-1-(5-phospho-D-ribosyl)imidazole-4-carboxylate + H+ in the cytosol. Phosphoribosylaminoimidazole carboxylase (EC 4.1.1.21), encoded by WP_089416278.1 and WP_089417996.1.

TCA cycle
- NAD+ + Dihydrolipoamide → H+ + NADH + Lipoamide in the cytosol. Pyruvate dehydrogenase (dihydrolipoamide dehydrogenase) reversible (EC 1.8.1.4), encoded by WP_089417432.1.
- 2-Oxoglutarate + H+ + Lipoamide ⇌ CO2 + S Succinyldihydrolipoamide in the cytosol. Oxoglutarate dehydrogenase (lipoamide) (EC 1.2.4.2), encoded by WP_089417434.1.

Stickland Reaction
- 2-Oxoglutarate + D-Alanine ⇌ D-Glutamate + Pyruvate in the cytosol. D-alanine transaminase (EC 2.6.1.21), encoded by WP_089416077.1.

Glycerolipid metabolism
- D-Glyceraldehyde + H+ + NADPH → Glycerol + NADP+ in the cytosol. Alcohol dehydrogenase  glycerol  NADP (EC 1.1.1.72), encoded by WP_089417017.1.
- D-Glyceraldehyde + H2O + NAD+ → (R)-Glycerate + 2 H+ + NADH in the cytosol. D-Glyceraldehyde dehydrogenase (EC 1.2.1.3), encoded by WP_089415498.1.

beta-Alanine metabolism
- Beta-Alanine + Pyruvate ⇌ L-Alanine + Malonate semialdehyde in the cytosol. B alanine pyruvate aminotransferase (EC 2.6.1.18), no gene assigned.

Urea cycle/amino group metabolism
- L-Arginine + H2O → Ornithine + Urea in the cytosol. Arginase (EC 3.5.3.1), encoded by WP_089416595.1.

Cellulose Metabolism
- Phosphate + Cellobiose ⇌ D-Glucose 1-phosphate + D-Glucose in the cytosol. Cellobiose phosphorylase (EC 2.4.1.20), no gene assigned.

Transport, ABC system
- ATP [cytosol] + H2O [cytosol] + Choline sulfate [periplasm] → ADP [cytosol] + H+ [cytosol] + Phosphate [cytosol] + Choline sulfate [cytosol]. Choline sulfate ABC transporter, no gene assigned.

Alternate Carbon and Nitrogen source, Amines and Polyamines Metabolism
- H2O + Choline sulfate → Choline + H+ + Sulfate in the cytosol. CHOLINE-SULFATASE-RXN (EC 3.1.6.6), encoded by WP_089417408.1.

Nucleotide Metabolism
- ATP + Ammonium + UTP → ADP + CTP + 2 H+ + Phosphate in the cytosol. CTP synthase  NH3 (EC 6.3.4.2), encoded by WP_089417104.1.
- H+ + H2O + 5-Methylcytosine ⇌ Ammonium + Thymine in the cytosol. 5-Methylcytosine aminohydrolase (EC 3.5.4.1), encoded by WP_089418089.1.

Putative Transporters
- Cyanate [extracellular space] + H+ [extracellular space] → Cyanate [cytosol] + H+ [cytosol]. Cyanate transport via proton symport, no gene assigned.

cyanophycin metabolism
- 2 H2O + Cyanophycin (multi-Larginyl-poli [L--aspartic acid]) polimer (n+2) → L-Arginine + L-Aspartate + Cyanophycin (multi-Larginyl-poli [L--aspartic acid]) polimer (n) in the cytosol. Cyanophycinase, no gene assigned.
- L-Arginine + L-Aspartate + 2 ATP + Cyanophycin (multi-Larginyl-poli [L--aspartic acid]) polimer (n) → 2 ADP + 2 H+ + 2 Phosphate + Cyanophycin (multi-Larginyl-poli [L--aspartic acid]) polimer (n+2) in the cytosol. Cyanophycin sinthetase, encoded by WP_089417685.1.

Other Amino Acid Metabolism
- D-Alanine + H2O + O2 → Hydrogen peroxide + Ammonium + Pyruvate in the cytosol. D amino acid oxidase (EC 1.4.3.3), encoded by WP_089415726.1.

Purine metabolism
- ATP + Deoxyguanosine → ADP + DGMP + H+ in the cytosol. Deoxyguanosine kinase (EC 2.7.1.113, 2.7.1.145, 2.7.1.74), no gene assigned.

Folate biosynthesis
- Dihydroneopterin → Glycolaldehyde + 2 Amino 4 hydroxy 6 hydroxymethyl 7 8 dihydropteridine in the cytosol. Dihydroneopterin aldolase, no gene assigned.
- 4-Aminobenzoate + 2 Amino 4 hydroxy 6 hydroxymethyl 7 8 dihydropteridine → Dihydropteroate + H2O in the cytosol. Dihydropteroate synthase, encoded by WP_089416669.1.

Phenylacetyl-CoA pathway
- CoA + 2 H2O + 1,2-Dihydroxy-1,2-dihydrophenylacetyl-CoA → (3S)-3-Hydroxyadipyl-CoA + Acetyl-CoA + H+ + H2 in the cytosol. 1,2-Dihydroxy-1,2-dihydrophenylacetyl-CoA Hydratase/Isomerase/Ketothiolase complex, encoded by (WP_089416494.1 and WP_089418349.1 and WP_089418446.1) or (WP_089418036.1 and WP_089418351.1 and WP_089418446.1).

Riboflavin metabolism
- GTP + 3 H2O → Formate + 2 H+ + Diphosphate + 2 5 Diamino 6 hydroxy 4 5 phosphoribosylamino pyrimidine in the cytosol. GTP cyclohydrolase II, encoded by WP_089416831.1.
- H+ + H2O + 2 5 Diamino 6 hydroxy 4 5 phosphoribosylamino pyrimidine → 5-Amino-6-(5'-phosphoribosylamino)uracil + Ammonium in the cytosol. Diaminohydroxyphosphoribosylaminopyrimidine deaminase, no gene assigned.

Fatty Acid Degradation
- ATP + CoA + Tetradecanoate (n-C14:0) → AMP + Diphosphate + Tetradecanoyl-CoA (n-C14:0CoA) in the cytosol. Fatty acid  CoA ligase  tetradecanoate, encoded by WP_089416157.1 or WP_089417710.1.

Fructose and mannose metabolism
- D-Fructose 1-phosphate ⇌ Dihydroxyacetone phosphate + D-Glyceraldehyde in the cytosol. D Fructose 1 phosphate D glyceraldehyde 3 phosphate lyase (EC 4.1.2.13), encoded by WP_089416273.1.
- GTP + H+ + D-Mannose 1-phosphate → GDP-D-mannose + Diphosphate in the cytosol. Mannose 1 phosphate guanylyltransferase (EC 2.7.7.13), encoded by WP_089415525.1.

Methane metabolism
- Formate + NAD+ → CO2 + NADH in the cytosol. Formate dehydrogenase (EC 1.2.1.2), encoded by WP_089415560.1 and WP_089415562.1 and WP_089415563.1.

Photosynthesis
- H+ + NADP+ + 2 Reduced ferredoxin ⇌ NADPH + 2 Oxidized ferredoxin in the cytosol. Ferredoxin---NADP+ reductase (EC 1.18.1.2), no gene assigned.
- H+ + NADPH + 0.5 O2 → H2O + NADP+ in the cytosol. Mehler reaction (EC 1.6.3.2), encoded by WP_089417325.1.

Galactose metabolism
- H2O + Tryptophanyl-beta-D-glucuronide → D-Glucuronate + H+ + L-Tryptophan in the cytosol. Beta-glucuronidase (tryptophanyl), no gene assigned.
- L-Tryptophan + UDP-D-glucuronate ⇌ UDP + Tryptophanyl-beta-D-glucuronide in the cytosol. Glucuronosyltransferase (tryptophanyl), no gene assigned.

Butanoate metabolism
- CO2 + H2O ⇌ H+ + Bicarbonate in the cytosol. HCO3 equilibration reaction (EC 4.2.1.1), encoded by WP_089418173.1 (can also be spontaneous).

Terpenoid backbone biosynthesis
- Hydroxymethylglutaryl CoA → Acetoacetate + Acetyl-CoA in the cytosol. Hydroxymethylglutaryl-CoA lyase (EC 4.1.3.4), encoded by WP_089418177.1.

Anaplerotic Pathway
- Menaquinol 8 + 2 Pyruvate + Dihydrolipoyl carrier protein LarG ⇌ 2 D-Lactate + Menaquinone 8 + Lipoyl carrier protein LarG in the cytosol. Lactate dehydrogenase, no gene assigned.

Starch and sucrose metabolism
- H2O + Maltose → 2 D-Glucose in the cytosol. Alpha glucosidase (EC 3.2.1.20), encoded by WP_089418055.1.

Polyprenyl Metabolism
- 2-C-methyl-D-erythritol 2,4-cyclodiphosphate + H+ → 1-hydroxy-2-methyl-2-(E)-butenyl 4-diphosphate + H2O in the cytosol. 2C-methyl-D-erythritol 2,4 cyclodiphosphate dehydratase, encoded by WP_089417423.1.

1 2 Propanediol Catabolism
- CoA + NAD+ + Propanal ⇌ H+ + NADH + Propanoyl-CoA in the cytosol. Methylmalonate-semialdehyde dehydrogenase (propanol) (EC 1.2.1.87), encoded by WP_089415913.1.

Inositol Metabolism
- CoA + Malonate semialdehyde + NAD+ → Acetyl-CoA + CO2 + NADH in the cytosol. Methylmalonate-semialdehyde dehydrogenase (malonic semialdehyde) (EC 1.2.1.27), encoded by WP_089415913.1.

Propanoate metabolism
- CoA + NAD+ + (S)-Methylmalonate semialdehyde → CO2 + NADH + Propanoyl-CoA in the cytosol. (S)-Methylmalonate semialdehyde:NAD+ oxidoreductase (CoA-propanoylating) (EC 1.2.1.27), encoded by WP_089415913.1.

Other
- H+ + Ammonia ⇌ Ammonium in the cytosol. Ammomnium proton dissociation, spontaneous (no gene).

Biomass and maintenance functions
- ATP + H2O → ADP + H+ + Phosphate in the cytosol. Nucleoside-triphosphatase (ATP) (EC 3.6.4.9), encoded by WP_089416668.1 or WP_089416764.1 or WP_089416884.1 or WP_089417251.1.
- ATP + H2O → ADP + H+ + Phosphate in the cytosol. ATP maintenance requirement (EC 3.6.1.15, 3.6.1.3, 3.6.1.5), spontaneous (no gene).

Central Metabolism
- Acetoacetate + Succinyl-CoA → Acetoacetyl-CoA + Succinate in the cytosol. 3-oxoacid CoA-transferase (Succinyl-CoA: acetoacetate) (EC 2.8.3.5), encoded by WP_089417004.1 or WP_089417005.1 or (WP_089417004.1 and WP_089417005.1).

Amino Acid Metabolism
- N2-Acetyl-L-ornithine + L-Glutamate ⇌ N-Acetyl-L-glutamate + Ornithine in the cytosol. Ornithine transacetylase (EC 2.3.1.35), encoded by WP_089415411.1 or WP_089415521.1.

Gluconeogenesis
- H+ + Pyruvate + Lipoamide → CO2 + S-Acetyldihydrolipoamide in the cytosol. Pyruvate dehydrogenase (lipoamide) (EC 1.2.4.1), encoded by WP_089417178.1.
- CoA + S-Acetyldihydrolipoamide ⇌ Acetyl-CoA + Dihydrolipoamide in the cytosol. Pyruvate dehydrogenase (dihydrolipoamide) reversible (EC 2.3.1.12), encoded by WP_089417179.1.

Phenylalanine metabolism
- H2 + O2 + Phenylacetyl-CoA → 1,2-Dihydroxy-1,2-dihydrophenylacetyl-CoA in the cytosol. Phenylacetyl-CoA oxygenase/reductase, encoded by (WP_089415364.1 and WP_089418354.1 and WP_089418355.1 and WP_089418356.1 and WP_089418357.1) or (WP_089418353.1 and WP_089418354.1 and WP_089418355.1 and WP_089418356.1 and WP_089418357.1).

Respiration
- ATP + Diphosphate → ADP + Inorganic triphosphate in the cytosol. Polyphosphate kinase, encoded by WP_089415514.1.

Calvin cycle/Pentose phosphate pathway
- ATP + D-Ribulose 5-phosphate → ADP + H+ + D-Ribulose 1,5-bisphosphate in the cytosol. Phosphoribulokinase (EC 2.7.1.19), no gene assigned.

Alternate Carbon source
- H2O + Raffinose → D-Fructose + Melibiose in the periplasm. Raffinose hydrolase (EC 3.2.1.26), no gene assigned.

Carbon fixation
- O2 + D-Ribulose 1,5-bisphosphate → 2-Phosphoglycolate + 3-Phospho-D-glycerate + 2 H+ in the cytosol. Ribulose-bisphosphate carboxylase (EC 4.1.1.39), encoded by WP_089416093.1 and WP_089416094.1.

Glycogen and sucrose metabolism
- D-Fructose 6-phosphate + UDPglucose → H+ + Sucrose 6-phosphate + UDP in the cytosol. Sucrose phosphate synthase (EC 2.4.1.14), encoded by WP_089415535.1.
- H2O + Sucrose 6-phosphate → Phosphate + Sucrose in the cytosol. Sucrose-phosphate phosphatase (EC 3.1.3.24), no gene assigned.

Oxidoreduction of electron transfer metabolites
- H+ + NADPH + Succinyl-CoA ⇌ CoA + NADP+ + Succinic semialdehyde in the cytosol. Succinyl-coA reductase (NADPH) (EC 1.2.1.76), encoded by WP_089418197.1.

SUCC transport
- ATP [cytosol] + H2O [cytosol] + Succinate [extracellular space] → ADP [cytosol] + H+ [cytosol] + Phosphate [cytosol] + Succinate [cytosol]. Succinate transport via ABC system, encoded by WP_089418236.1.

Cofactor and Prosthetic Group Metabolism
- Hydrogen peroxide + Reduced thioredoxin → 2 H2O + Oxidized thioredoxin in the cytosol. Hydrogen peroxide reductase (thioredoxin) (EC 1.11.1.16), encoded by (WP_089416277.1 and WP_089417337.1) or (WP_089416678.1 and WP_089417337.1).

Thiamine metabolism
- H2O + Thiamin → 4-Amino-5-hydroxymethyl-2-methylpyrimidine + 4-Methyl-5-(2-hydroxyethyl)-thiazole + H+ in the cytosol. Thiaminase (EC 3.5.99.2), no gene assigned.

Tryptophan metabolism
- 2-Oxoglutarate + L-Tryptophan ⇌ L-Glutamate + Indolepyruvate in the cytosol. Tryptophan transaminase (EC 2.6.1.27), encoded by WP_089415512.1 or WP_089415821.1 or WP_089416213.1 or WP_089417702.1.

UREA CYCLE
- 2 H+ + H2O + Urea → CO2 + 2 Ammonium in the cytosol. Urease (EC 3.5.1.5), encoded by (WP_089416618.1 and WP_089416619.1 and WP_089416620.1) or (WP_089416604.1 and WP_089416605.1 and WP_089416616.1 and WP_089416618.1 and WP_089416619.1 and WP_089416620.1 and WP_089417209.1).